Organism: Marchantia polymorpha
Source: MapMan bin assignment (MapMan store resource 538)

Genes assigned to this bin (1):
- mapoly0028s0048

MapMan bin: Amino acid metabolism > shikimate group amino acid biosynthesis > phenylalanine and tyrosine > chorismate mutase
Identifier: 4.5.2.1
Parent bin: Amino acid metabolism > shikimate group amino acid biosynthesis > phenylalanine and tyrosine
